XMP biosynthesis via salvage pathway in Limosilactobacillus mucosae LM1

Class: Purine metabolism. Proteins placed by automatic annotation (unreviewed entries).

Sub-pathway: XMP from xanthine
Step 1 of 1: xanthine phosphoribosyltransferase (EC 2.4.2.22). Genes: xpt (LBLM1_01690, A0A0D4CIN9)
  XMP + diphosphate = xanthine + 5-phospho-alpha-D-ribose 1-diphosphate [RHEA:10800]
